L-phenylalanine biosynthesis in Halarsenatibacter silvermanii

Class: Amino-acid biosynthesis. Proteins placed by automatic annotation (unreviewed entries).

Sub-pathway: phenylpyruvate from prephenate
Step 1 of 1: prephenate dehydratase (EC 4.2.1.51). Genes: pheA (SAMN04488692_11824, A0A1G9QU39)
  prephenate + H(+) = 3-phenylpyruvate + CO2 + H2O [RHEA:21648]
